Cysteine Metabolism in Thermicanus aegyptius DSM 12793
Subsystem of EMBL GEMs Thermicanus aegyptius DSM 12793, a genome-scale metabolic model of Thermicanus aegyptius DSM 12793. It holds 13 reactions and 14 genes.
The model file names no subsystems; reactions are grouped by the subsystem or pathway that their identifiers have in BiGG, VMH, KEGG or MetaCyc, so a group may be only a fragment of its pathway.

reaction | equation | compartment | EC | gene rule | PMID
Alanyl aminopeptidase (cys-gly) | Cys-Gly + H2O => L-Cysteine + Glycine | cytosol | 3.4.13.18 | WP_028987124.1 | -
Cysteine synthase  Thiosulfate | O-Acetyl-L-serine + Reduced thioredoxin + Thiosulfate <=> Acetate + L-Cysteine + H+ + Sulfite + Oxidized thioredoxin | cytosol | 2.5.1.47, 2.5.1.49, 4.2.99.8 | WP_028987988.1 | -
Cysteine Desulfhydrase | L-Cysteine + H2O => Hydrogen sulfide + Ammonium + Pyruvate | cytosol | 4.4.1.8 | WP_028987078.1 | -
Cysteine synthase | O-Acetyl-L-serine + Hydrogen sulfide => Acetate + L-Cysteine + H+ | cytosol | 2.5.1.65 | WP_005584132.1 or WP_028987079.1 or WP_028987988.1 | -
Cysteine desulfurase | L-Cysteine => L-Alanine + Sulfur | cytosol | - | WP_028987124.1 | -
Cysteine transaminase | 2-Oxoglutarate + L-Cysteine <=> L-Glutamate + Mercaptopyruvate | cytosol | 2.6.1.3 | WP_028986492.1 | -
Cysteine synthase | O-Acetyl-L-serine + Hydrogen sulfide => Acetate + L-Cysteine | cytosol | 2.5.1.47, 2.5.1.65 | WP_028987988.1 | -
Sulfate adenyltransferase | ATP + GTP + H2O + Sulfate => Adenosine 5'-phosphosulfate + GDP + Phosphate + Diphosphate | cytosol | 2.7.7.4 | WP_005583512.1 | -
Adenylyl-sulfate kinase | Adenosine 5'-phosphosulfate + ATP => ADP + H+ + 3'-Phosphoadenylyl sulfate | cytosol | 2.7.1.25 | WP_028987345.1 | -
Phosphoadenylyl-sulfate reductase (thioredoxin) | 3'-Phosphoadenylyl sulfate + Reduced thioredoxin => 2 H+ + Adenosine 3',5'-bisphosphate + Sulfite + Oxidized thioredoxin | cytosol | 1.8.4.8 | WP_005584780.1 or WP_005589203.1 or WP_051430743.1 | -
3',5'-bisphosphate nucleotidase | H2O + Adenosine 3',5'-bisphosphate => AMP + Phosphate | cytosol | 3.1.3.7 | - | -
Serine O-acetyltransferase | Acetyl-CoA + L-Serine <=> O-Acetyl-L-serine + Coenzyme A | cytosol | 2.3.1.30 | WP_005583531.1 or WP_005587588.1 | -
O-acetyl-L-serine sulfhydrylase | O-Acetyl-L-serine + Thiosulfate => Acetate + S-Sulfo-L-cysteine | cytosol | 2.5.1.47 | WP_028986571.1 or WP_028987988.1 | -

Genes: WP_028987345.1, WP_028987988.1, WP_028987124.1, WP_028987078.1, WP_005584132.1, WP_028987079.1, WP_028986492.1, WP_005584780.1, WP_005589203.1, WP_051430743.1, WP_005583512.1, WP_005583531.1, WP_005587588.1, WP_028986571.1